# Nucleotide metabolism > deoxynucleotides > catabolism > deoxyguanidine triphosphatase (VEN4)

Organism: Musa acuminata
Source: MapMan bin assignment (PLAZA 5.0)

Genes assigned to this bin (1):
- Ma10_g25280

Identifier: 6.3.3.3
Parent bin: Nucleotide metabolism > deoxynucleotides > catabolism
